RNA processing > RNA modification > tRNA methylation > tRNA uridine-methyltransferase (TRM2)
Ananas comosus, MapMan bin assignment (PLAZA 5.0)

Identifier: 16.5.7.7
Parent bin: RNA processing > RNA modification > tRNA methylation

Genes assigned to this bin (3):
- Aco008842
- Aco009933
- Aco007403
